Glutamate biosynthesis V

Organism: Capsella rubella
Source: Plant Reactome R-CRU-1119420; GO: L-glutamate biosynthetic process (GO:0097054)

Inferred computationally, by protein orthology, from the curated rice pathway; names of forms and residue numbers follow that pathway's proteins.

Parent pathway: Amino acid biosynthesis

Steps:

Step 1. L-glutamine+2-oxaloglutarate+ 2 reduced ferredoxins->2 L-glutamate+2 oxidized ferredoxins
Inputs: 2 a reduced ferredoxin + L-Gln + 2OG
Outputs: 2 L-Glu + 2 an oxidized ferredoxin
Compartment: plastid stroma
Enzyme or catalyst: Homologues of glutamate synthase (ferredoxin) (LOC_OS07G46460.1), glutamate synthase (ferredoxin) activity (EC 1.4.7.1)
Where:
  L-Gln = L-glutamine zwitterion
  2OG = 2-oxoglutarate(2-)
  L-Glu = L-glutamate(1-)
  Homologues of glutamate synthase (ferredoxin) (LOC_OS07G46460.1) = any of Carubv10000026m, Carubv10022503m
Follows, from another pathway: Formation of L-Gln from L-Glu in cytosol (in Glutamine biosynthesis I)

Genes (2): Carubv10000026m, Carubv10022503m